MapMan bin: Solute transport > primary active transport > P-type ATPase superfamily > P4 family > phospholipid flippase complex > regulatory component ALIS
Species: Saccharum spontaneum
Database: MapMan bin assignment (PLAZA 5.0)
Identifier: 24.1.2.4.1.2
Parent bin: Solute transport > primary active transport > P-type ATPase superfamily > P4 family > phospholipid flippase complex

Genes assigned to this bin (22):
- Sspon.04G0017260-4D
- Sspon.02G0007860-1A
- Sspon.01G0029710-2P
- Sspon.01G0035390-1B
- Sspon.04G0017260-2B
- Sspon.01G0001150-2D
- Sspon.07G0022450-2D
- Sspon.01G0029710-1P
- Sspon.01G0029710-1A
- Sspon.03G0028670-1B
- Sspon.04G0017260-3C
- Sspon.02G0007860-1P
- Sspon.01G0029710-3P
- Sspon.02G0007860-3D
- Sspon.01G0001150-1A
- Sspon.04G0017260-2P
- Sspon.07G0022450-1B
- Sspon.04G0017260-3P
- Sspon.04G0017260-1A
- Sspon.04G0017260-1P
- Sspon.02G0035920-1B
- Sspon.02G0007860-2B
